Lipid metabolism > lipid degradation > sphingolipid degradation > ceramidase activities > alkaline ceramidase (TOD1)
Glycine max, MapMan bin assignment (PLAZA 5.0)

Identifier: 5.7.5.2.3
Parent bin: Lipid metabolism > lipid degradation > sphingolipid degradation > ceramidase activities

Genes assigned to this bin (4):
Glyma.08G085151 Glyma.13G218151 LOC100792354 LOC100809755
